# Cell cycle organisation > cell cycle control > cyclin-dependent regulation > cyclin activities > cyclin (CYCC)

Organism: Pisum sativum
Source: MapMan bin assignment (PLAZA 5.0)

Genes assigned to this bin (1):
- Psat3g149520

Identifier: 13.1.1.1.3
Parent bin: Cell cycle organisation > cell cycle control > cyclin-dependent regulation > cyclin activities
